Xylan degradation in Aspergillus cristatus

Class: Glycan degradation. Proteins placed by automatic annotation (unreviewed entries).

Other members. Genes: SI65_05244 (A0A1E3BCF9), SI65_04327 (A0A1E3BJZ4), SI65_02741 (A0A1E3BLX7), SI65_00113 (A0A1E3BNJ9)
